Organism: Mus musculus (translated from human by orthology)
Evidence: text mining, prediction, high-throughput screens or automatic expansion of pathway diagrams; not curated as such by hand

Text-mined or predicted regulation:
1. Elk3 (ETS domain-containing protein Elk-3) induces transcription of [this gene product] [ExTRI; PMID 1311214]
2. Fos (Protein c-Fos) regulates transcription of [this gene product] [PAZAR, DoRothEA confidence D; PMID 20139302]
3. Tal1 (T-cell acute lymphocytic leukemia protein 1 homolog) induces transcription of [this gene product] [ExTRI; PMID 1311214]
4. Tbpl1 (TATA box-binding protein-like 1) induces transcription of [this gene product] [ExTRI; PMID 7510966]
5. Transcription factors without a cited paper, each regulates transcription of [this gene product]: Ctcf, Ets1, Foxa1, Gata3, Tfap2c [PAZAR, DoRothEA confidence D]; E2f1 [ReMap, DoRothEA confidence D]

Target: Pmel
Identifier: Q60696
Protein name: Melanocyte protein PMEL